Pathway: Glutathione metabolism - Sulfurimonas lithotrophica
KEGG pathway sulg00480
Organism: Sulfurimonas lithotrophica (Prokaryotes > Bacteria > Campylobacterota > Sulfurimonas)
Genes are placed on KEGG's reference pathway by orthology. The organism may not use every step.
Class: Metabolism > Metabolism of other amino acids

Reactions
  Cys-Gly => Glycine + L-Cysteine. Cys-Gly + H2O <=> L-Cysteine + Glycine (R00899, EC 3.4.11.1, 3.4.11.2). Catalysed by leucyl aminopeptidase: FJR48_05610; aminopeptidase N: pepN (FJR48_03185).
  R-S-Cysteinylglycine => S-Substituted L-cysteine + Glycine. R-S-Cysteinylglycine + H2O <=> S-Substituted L-cysteine + Glycine (R04951, EC 3.4.11.1, 3.4.11.2). Catalysed by leucyl aminopeptidase: FJR48_05610; aminopeptidase N: pepN.
  NADP+ => NADPH. Isocitrate + NADP+ <=> 2-Oxoglutarate + CO2 + NADPH + H+ (R00267, EC 1.1.1.42). Catalysed by isocitrate dehydrogenase: FJR48_06015.
  Putrescine => Spermidine. S-Adenosylmethioninamine + Putrescine <=> 5'-Methylthioadenosine + Spermidine (R01920, EC 2.5.1.16). Catalysed by spermidine synthase: FJR48_00240.
  Cadaverine => Aminopropylcadaverine. S-Adenosylmethioninamine + Cadaverine <=> 5'-Methylthioadenosine + Aminopropylcadaverine (R08359, EC 2.5.1.16). Catalysed by spermidine synthase: FJR48_00240.
